A KEGG organism pathway
Organism: Bombus affinis (rusty patched bumble bee) (Eukaryotes > Animals > Insects > Hymenoptera)
Derived from the reference map by orthology, which does not show that the pathway is active here.

[Interactions and regulation (reference wiring, genes placed by orthology)]
- Rab5 binds Pi3K59F.
- The complex of Dhc64C group (Dhc64C, btv, sw, Dlic) + Rab7 binds the complex of 126914468 [TUBA] group (126914468 [TUBA], 126915685 [TUBA], 126921079 [TUBA], 126923898 [TUBA], 126924223 [TUBA], 126924331 [TUBA], 126924581 [TUBA]) + 126914467 [TUBB] group (126914467 [TUBB], 126914469 [TUBB], 126914471 [TUBB], 126914495 [TUBB], 126923122 [TUBB]).
- 126914468 [TUBA] group binds 126914467 [TUBB] group.

[Genes]
- Syx7 (126913905): syntaxin-7 [K08488]
- 126916347: actin, clone 205-like [K05692]
- 126916348: actin, clone 205-like [K05692]
- 126916351: actin, muscle [K05692]
- Arp1 (126916724): actin-5C [K05692]
- 126921010: actin, clone 403-like [K05692]
- shi (126916140): dynamin isoform X1 [K01528; EC 3.6.5.5]
- Syx18 (126918115): syntaxin-18 [K08492]
- Sec22 (126916256): vesicle-trafficking protein SEC22b-B [K08517]
- Pi3K92E (126917385): phosphatidylinositol 4,5-bisphosphate 3-kinase catalytic subunit delta isoform [K00922; EC 2.7.1.153]
- Pi3K21B (126919609): uncharacterized protein LOC126919609 isoform X1 [K02649]
- Gapvd1 (126916389): GTPase-activating protein and VPS9 domain-containing protein 1 isoform X1 [K27566]
- Rabex-5 (126926261): rab5 GDP/GTP exchange factor [K20131]
- Rab5 (126920471): ras-related protein Rab-5C [K07888]
- Pi3K59F (126915801): phosphatidylinositol 3-kinase catalytic subunit type 3 isoform X1 [K00914; EC 2.7.1.137]
- Hrs (126923462): hepatocyte growth factor-regulated tyrosine kinase substrate isoform X1 [K12182]
- 126920634: V-type proton ATPase catalytic subunit A [K02145; EC 7.1.2.2]
- Vha55 (126924086): V-type proton ATPase subunit B [K02147]
- Vha44 (126922096): V-type proton ATPase subunit C isoform X1 [K02148]
- Vha36-1 (126920702): V-type proton ATPase subunit D [K02149]
- Vha26 (126922034): V-type proton ATPase subunit E [K02150]
- Vha14-1 (126920029): V-type proton ATPase subunit F [K02151]
- Vha13 (126914539): V-type proton ATPase subunit G isoform X1 [K02152]
- 126924608: V-type proton ATPase subunit e-like [K02153]
- Vha100-1 (126920450): V-type proton ATPase 116 kDa subunit a 1 isoform X1 [K02154]
- Vha100-2 (126927175): V-type proton ATPase 116 kDa subunit a 1 isoform X1 [K02154]
- VhaAC39-1 (126915766): V-type proton ATPase subunit d [K02146]
- VhaSFD (126914633): V-type proton ATPase subunit H isoform X1 [K02144]
- Vha16 (126915270): V-type proton ATPase 16 kDa proteolipid subunit c [K02155]
- 126919275: V-type proton ATPase 21 kDa proteolipid subunit c''-like [K03661]
- 126924181: V-type proton ATPase subunit S1-like [K03662]
- Mon1 (126922235): vacuolar fusion protein MON1 homolog A [K20195]
- Ccz1 (126925557): vacuolar fusion protein CCZ1 homolog [K27045]
- Rab7 (126920631): ras-related protein Rab-7a [K07897; EC 3.6.5.2]
- 126928873: oxysterol-binding protein-related protein 2 isoform X1 [K20174]
- Dhc64C (126919198): dynein heavy chain, cytoplasmic isoform X1 [K10413]
- btv (126915495): cytoplasmic dynein 2 heavy chain 1 [K10414]
- sw (126920991): cytoplasmic dynein 1 intermediate chain-like isoform X1 [K10415]
- Dlic (126916984): cytoplasmic dynein 1 light intermediate chain 2 isoform X1 [K10416]
- 126920490: cytoplasmic dynein 2 light intermediate chain 1 isoform X1 [K10417]
- 126925817: dynein light chain 2, cytoplasmic [K10418]
- robl (126914540): dynein light chain roadblock-type 2 [K10419]
- Dlc90F (126921183): dynein light chain Tctex-type [K10420]
- DCTN1-p150 (126924214): dynactin subunit 1-like isoform X1 [K04648]
- DCTN2-p50 (126916557): dynactin subunit 2 [K10424]
- DCTN3-p24 (126920409): uncharacterized protein LOC126920409 [K10425]
- DCTN4-p62 (126914584): dynactin subunit 4 isoform X1 [K10426]
- DCTN5-p25 (126917415): dynactin subunit 5 isoform X1 [K10427]
- DCTN6-p27 (126919629): dynactin subunit 6 isoform X1 [K10428]
- Arp1 (126924095): actin-related protein 1 [K16575]
- Arp10 (126918111): actin-related protein 10 [K16576]
- 126914468: tubulin alpha-1C chain-like isoform X1 [K07374]
- 126915685: tubulin alpha-1 chain-like [K07374]
- 126921079: tubulin alpha-1 chain [K07374]
- 126923898: tubulin alpha-1 chain-like [K07374]
- 126924223: tubulin alpha chain-like [K07374]
- 126924331: tubulin alpha chain-like [K07374]
- 126924581: tubulin alpha-1 chain-like [K07374]
- 126914467: tubulin beta chain-like [K07375]
- 126914469: tubulin beta-1 chain [K07375]
- 126914471: tubulin beta chain-like [K07375]
- 126914495: tubulin beta chain-like [K07375]
- 126923122: tubulin beta-4B chain-like [K07375]
- Vps39 (126920658): vam6/Vps39-like protein [K20183]
- Vps11 (126922895): vacuolar protein sorting-associated protein 11 homolog [K20179]
- lt (126923359): vacuolar protein sorting-associated protein 41 homolog isoform X1 [K20184]
- Vps16A (126914016): vacuolar protein sorting-associated protein 16 homolog isoform X1 [K20180]
- dor (126923698): vacuolar protein sorting-associated protein 18 homolog isoform X1 [K20181]
- car (126915653): vacuolar protein sorting-associated protein 33A [K20182]
- Lamp1 (126917849): lysosome-associated membrane glycoprotein 1 [K06528]
- fab1 (126928210): 1-phosphatidylinositol 3-phosphate 5-kinase [K00921; EC 2.7.1.150]
- 126925261: uncharacterized protein LOC126925261 [K10089]
- Nos (126916493): nitric oxide synthase, salivary gland [K13240; EC 1.14.13.39]
- CtsL1 (126926554): cathepsin L [K01365; EC 3.4.22.15]
- cathD (126925775): lysosomal aspartic protease [K01379; EC 3.4.23.5]
- Sec61alpha (126925479): protein transport protein Sec61 subunit alpha [K10956]
- Sec61beta (126916327): protein transport protein Sec61 subunit beta [K09481]
- 126920724: protein transport protein Sec61 subunit gamma [K07342]
- Calr (126925691): calreticulin [K08057]
- 126925752: calnexin-like isoform X1 [K08054]
- mys (126918038): integrin beta-PS [K05719]
- 126919163: integrin beta-PS-like [K05719]
- Tsp (126920039): cartilage oligomeric matrix protein [K04659]
- dsb (126920999): scavenger receptor class B member 1 [K13885]
- 126914568: ras-like GTP-binding protein RhoL isoform X1 [K04392]
- Mtl (126914761): ras-related C3 botulinum toxin substrate 1 [K04392]
- Rac1 (126926009): ras-related protein Rac1 [K04392]
- Rubicon (126917562): run domain Beclin-1-interacting and cysteine-rich domain-containing protein isoform X1 [K19330]
- Atg6 (126922343): beclin-1-like protein isoform X1 [K08334]
- Uvrag (126918502): UV radiation resistance-associated gene protein isoform X1 [K21249]
- Vps15 (126919718): phosphoinositide 3-kinase regulatory subunit 4 isoform X1 [K08333; EC 2.7.11.1]
- Atg8a (126922961): gamma-aminobutyric acid receptor-associated protein [K08341]
- 126918719: microtubule-associated proteins 1A/1B light chain 3A-like [K10435]
- Atg4b (126917253): cysteine protease ATG4D isoform X1 [K08342; EC 3.4.22.-]
- Atg4a (126919332): cysteine protease ATG4B isoform X1 [K08342; EC 3.4.22.-]
- Atg5 (126916790): autophagy protein 5 [K08339]
- Atg12 (126923013): autophagy protein 12-like [K08336]
- Atg16 (126920757): autophagy-related protein 16-1 isoform X1 [K17890]
- Atg7 (126925443): uncharacterized protein LOC126925443 isoform X1 [K08337]
- Atg3 (126919706): ubiquitin-like-conjugating enzyme ATG3 [K08343]
- Rab27 (126925060): ras-related protein Rab-27A [K07885]
- nSyb (126922953): vesicle-associated membrane protein 2 isoform X1 [K13504]
- Syb (126922960): synaptobrevin-1-like [K13504]
- Vamp7 (126918553): vesicle-associated membrane protein 7 [K08515]
- 126922625: lysozyme-like [K13915; EC 3.2.1.17]
- 126921443: CD63 antigen-like isoform X1 [K06497]
- 126926316: CD63 antigen-like isoform X1 [K06497]
- superdeath (126917601): aminopeptidase N [K11140; EC 3.4.11.2]
- 126917605: aminopeptidase N-like isoform X1 [K11140; EC 3.4.11.2]
- 126917633: aminopeptidase N-like isoform X1 [K11140; EC 3.4.11.2]
- 126917643: aminopeptidase N-like isoform X1 [K11140; EC 3.4.11.2]
- 126918753: alkaline phosphatase 4-like isoform X1 [K01077; EC 3.1.3.1]
- 126920909: alkaline phosphatase-like isoform X1 [K01077; EC 3.1.3.1]
- 126922913: alkaline phosphatase-like [K01077; EC 3.1.3.1]

The pathway described above: Phagosome - Bombus affinis (rusty patched bumble bee)
KEGG pathway baff04145
Class: Cellular Processes > Transport and catabolism

Phagocytosis is the process of taking in relatively large particles by a cell, and is a central mechanism in the tissue remodeling, inflammation, and defense against infectious agents. A phagosome is formed when the specific receptors on the phagocyte surface recognize ligands on the particle surface. After formation, nascent phagosomes progressively acquire digestive characteristics. This maturation of phagosomes involves regulated interaction with the other membrane organelles, including recycling endosomes, late endosomes and lysosomes. The fusion of phagosomes and lysosomes releases toxic products that kill most bacteria and degrade them into fragments. However, some bacteria have strategies to escape the bactericidal mechanisms associated with phagocytosis and survive within host phagocytes.
